Organism: Phyllostachys edulis
Source: MapMan bin assignment (PLAZA 5.0)

Genes assigned to this bin (1):
- PH02Gene25496

MapMan bin: Photosynthesis > photophosphorylation > cytochrome b6/f complex > apocytochrome f component PetA
Identifier: 1.1.2.1
Parent bin: Photosynthesis > photophosphorylation > cytochrome b6/f complex
